Vibrio_splendidus_S51_bc46_testmultiplegenomes (TheMEMOLab/SalmonMicrobialGenomeAtlas_SMGA): Pyrimidine catabolism
Organism: Vibrio splendidus
13 reactions and 13 genes.

reaction | equation | compartment | EC | gene rule | PMID
2DOHMC5DPT: ATP:2-deoxy-5-hydroxymethylcytidine-5-diphosphate phosphotransferase | 2-Deoxy-5-hydroxymethylcytidine-5-diphosphate + ATP ⇌ 2-Deoxy-5-hydroxymethylcytidine-5-triphosphate + ADP | cytosol | - | Vibrio_splendidus_S51_bc46__testmultiplegenomes.RAST.CDS.606 | -
CSND: Cytosine Deaminase | cytosine + Water + proton → Ammonium + uracil | cytosol | 3.5.4.1 | Vibrio_splendidus_S51_bc46__testmultiplegenomes.RAST.CDS.3853 | -
PYNP2r: Pyrimidine-Nucleoside Phosphorylase (Uracil) | hydrogenphosphate + Uridine ⇌ alpha-D-Ribose 1-phosphate + uracil | cytosol | 2.4.2.2, 2.4.2.3 | Vibrio_splendidus_S51_bc46__testmultiplegenomes.RAST.CDS.1036 | -
DCMPDAi: dCMP deaminase irreversible | dCMP + Water + proton → dUMP + Ammonium | cytosol | - | Vibrio_splendidus_S51_bc46__testmultiplegenomes.RAST.CDS.4680 | -
NTD1: 5-Nucleotidase (dUMP) | dUMP + Water → Deoxyuridine + hydrogenphosphate | cytosol | 3.1.3.5, 3.1.3.89 | Vibrio_splendidus_S51_bc46__testmultiplegenomes.RAST.CDS.2679 or Vibrio_splendidus_S51_bc46__testmultiplegenomes.RAST.CDS.2679 or (Vibrio_splendidus_S51_bc46__testmultiplegenomes.RAST.CDS.675 or Vibrio_splendidus_S51_bc46__testmultiplegenomes.RAST.CDS.3471 or Vibrio_splendidus_S51_bc46__testmultiplegenomes.RAST.CDS.747 or Vibrio_splendidus_S51_bc46__testmultiplegenomes.RAST.CDS.3924) or (Vibrio_splendidus_S51_bc46__testmultiplegenomes.RAST.CDS.576 or Vibrio_splendidus_S51_bc46__testmultiplegenomes.RAST.CDS.3090) | -
MCSNAH1r: 5-Methylcytosine aminohydrolase | 5-Methylcytosine + Water + proton → Ammonium + Thymine | cytosol | - | Vibrio_splendidus_S51_bc46__testmultiplegenomes.RAST.CDS.3853 | -
TMDPP: Thymidine Phosphorylase | hydrogenphosphate + Thymidine ⇌ 2-Deoxy-D-ribose 1-phosphate + Thymine | cytosol | 2.4.2.2, 2.4.2.4 | Vibrio_splendidus_S51_bc46__testmultiplegenomes.RAST.CDS.2563 | -
NTD2: 5-Nucleotidase (UMP) | Water + UMP → hydrogenphosphate + Uridine | cytosol | 3.1.3.5 | (Vibrio_splendidus_S51_bc46__testmultiplegenomes.RAST.CDS.576 or Vibrio_splendidus_S51_bc46__testmultiplegenomes.RAST.CDS.3090) or (Vibrio_splendidus_S51_bc46__testmultiplegenomes.RAST.CDS.3924 or Vibrio_splendidus_S51_bc46__testmultiplegenomes.RAST.CDS.747 or Vibrio_splendidus_S51_bc46__testmultiplegenomes.RAST.CDS.3471 or Vibrio_splendidus_S51_bc46__testmultiplegenomes.RAST.CDS.675) or Vibrio_splendidus_S51_bc46__testmultiplegenomes.RAST.CDS.2679 | -
NTD3: 5-Nucleotidase (dCMP) | dCMP + Water → Deoxycytidine + hydrogenphosphate | cytosol | 3.1.3.5, 3.1.3.89 | Vibrio_splendidus_S51_bc46__testmultiplegenomes.RAST.CDS.2679 or (Vibrio_splendidus_S51_bc46__testmultiplegenomes.RAST.CDS.675 or Vibrio_splendidus_S51_bc46__testmultiplegenomes.RAST.CDS.3471 or Vibrio_splendidus_S51_bc46__testmultiplegenomes.RAST.CDS.747 or Vibrio_splendidus_S51_bc46__testmultiplegenomes.RAST.CDS.3924) or (Vibrio_splendidus_S51_bc46__testmultiplegenomes.RAST.CDS.3090 or Vibrio_splendidus_S51_bc46__testmultiplegenomes.RAST.CDS.576) | -
DCYTD: Deoxycytidine Deaminase | Deoxycytidine + Water + proton → Deoxyuridine + Ammonium | cytosol | 3.5.4.5 | Vibrio_splendidus_S51_bc46__testmultiplegenomes.RAST.CDS.1374 | -
NTD4: 5-Nucleotidase (CMP) | CMP + Water → Cytidine + hydrogenphosphate | cytosol | 3.1.3.5, 3.1.3.91 | (Vibrio_splendidus_S51_bc46__testmultiplegenomes.RAST.CDS.3090 or Vibrio_splendidus_S51_bc46__testmultiplegenomes.RAST.CDS.576) or (Vibrio_splendidus_S51_bc46__testmultiplegenomes.RAST.CDS.747 or Vibrio_splendidus_S51_bc46__testmultiplegenomes.RAST.CDS.3471 or Vibrio_splendidus_S51_bc46__testmultiplegenomes.RAST.CDS.675 or Vibrio_splendidus_S51_bc46__testmultiplegenomes.RAST.CDS.3924) or Vibrio_splendidus_S51_bc46__testmultiplegenomes.RAST.CDS.2679 | -
CYTD: Cytidine Deaminase | Cytidine + Water + proton → Ammonium + Uridine | cytosol | 3.5.4.5 | Vibrio_splendidus_S51_bc46__testmultiplegenomes.RAST.CDS.1374 | -
NTD5: 5-Nucleotidase (dTMP) | dTMP + Water → hydrogenphosphate + Thymidine | cytosol | 3.1.3.35, 3.1.3.5, 3.1.3.89 | (Vibrio_splendidus_S51_bc46__testmultiplegenomes.RAST.CDS.576 or Vibrio_splendidus_S51_bc46__testmultiplegenomes.RAST.CDS.3090) or (Vibrio_splendidus_S51_bc46__testmultiplegenomes.RAST.CDS.3924 or Vibrio_splendidus_S51_bc46__testmultiplegenomes.RAST.CDS.747 or Vibrio_splendidus_S51_bc46__testmultiplegenomes.RAST.CDS.675 or Vibrio_splendidus_S51_bc46__testmultiplegenomes.RAST.CDS.3471) or Vibrio_splendidus_S51_bc46__testmultiplegenomes.RAST.CDS.2679 | -